AMP biosynthesis via salvage pathway in Chroococcidiopsis thermalis PCC 7203

Class: Purine metabolism. Proteins placed by automatic annotation (unreviewed entries).

Sub-pathway: AMP from ADP
Step 1 of 1: adenylate kinase (EC 2.7.4.3). Genes: adk (Chro_0177, K9TSA8)
  AMP + ATP = 2 ADP [RHEA:12973]

Sub-pathway: AMP from adenine
Step 1 of 1: adenine phosphoribosyltransferase (EC 2.4.2.7). Genes: apt (Chro_2657, K9TZ59)
  AMP + diphosphate = 5-phospho-alpha-D-ribose 1-diphosphate + adenine [RHEA:16609]
